L-threonine degradation via oxydo-reductase pathway in Caulifigura coniformis

Class: Amino-acid degradation. Proteins placed by automatic annotation (unreviewed entries).

Sub-pathway: glycine from L-threonine
Step 1 of 2: L-threonine 3-dehydrogenase (EC 1.1.1.103). Genes: tdh_1 (Pan44_40770, A0A517SIS7)
  L-threonine + NAD(+) = (2S)-2-amino-3-oxobutanoate + NADH + H(+) [RHEA:13161]
Step 2 of 2: glycine C-acetyltransferase (EC 2.3.1.29). Genes: kbl (Pan44_40290, A0A517SIM8)
  glycine + acetyl-CoA = (2S)-2-amino-3-oxobutanoate + CoA [RHEA:20736]
